EFNB1
Organism: Bos taurus

Ligands in cell-cell communication lists:
1. EPHA4: listed by ConnectomeDB2025; inferred from the human pair; PMID 22568954
2. EPHB1: listed by ConnectomeDB2025; inferred from the human pair; PMID 15777695, 22568954
3. EPHB2: listed by ConnectomeDB2025; inferred from the human pair; PMID 22568954
4. EPHB3: listed by ConnectomeDB2025; inferred from the human pair; PMID 22568954
5. EPHB4: listed by ConnectomeDB2025; inferred from the human pair; PMID 22568954
6. EPHB6: listed by ConnectomeDB2025; inferred from the human pair; PMID 22568954